A KEGG organism pathway
Organism: Mycolicibacterium monacense (Prokaryotes > Bacteria > Actinomycetota > Mycolicibacterium)
Projected from a reference pathway through KEGG orthologs, so not all of it need apply to this organism.

Genes
- EWR22_19895: undecaprenyl/decaprenyl-phosphate alpha-N-acetylglucosaminyl 1-phosphate transferase [K02851; EC 2.7.8.33, 2.7.8.35]
- EWR22_04140: glycosyltransferase [K20999]

This pathway is Exopolysaccharide biosynthesis - Mycolicibacterium monacense.
KEGG pathway mmon00543
Class: Metabolism > Glycan biosynthesis and metabolism
